Organism: Ipomoea batatas. Proteins placed by automatic annotation (unreviewed entries).

Member: glucose-1-phosphate adenylyltransferase (EC 2.7.7.27). Genes: ibagpa1 (A3KCF4), ibagpa2 (A3KCF5), ibagpb1A (A3KCF6), ibagpb1B (A3KCF7), ibagpb2 (A3KCF8), ibagpb3 (A3KCF9), I3XHP0, I3XHP1, I3XHP2, I3XHP3, I3XHP4, I3XHP5, O81274, P93476, P93477, AGPLI-2 (Q9SME3), agpli-a (Q9STB3)
  alpha-D-glucose 1-phosphate + ATP + H(+) = ADP-alpha-D-glucose + diphosphate [RHEA:12120]
Member: starch synthase (EC 2.4.1.21). Genes: O65365
  [(1->4)-alpha-D-glucosyl](n) + ADP-alpha-D-glucose = [(1->4)-alpha-D-glucosyl](n+1) + ADP + H(+) [RHEA:18189]
Other members. Genes: GBSSI (D4AHS2), IbSBEI-2B (Q18PQ2), IbSBEI-2A (Q18PQ3), IbSBEI-1C (Q18PQ4), IbSBEI-1B (Q18PQ5), IbSBEI-1A (Q18PQ6), SBE II (Q948N7), IBE (Q9AVL7)

Pathway: starch biosynthesis (glycan biosynthesis) in Ipomoea batatas.
